Organism: Colletotrichum musicola. Proteins placed by automatic annotation (unreviewed entries).

Sub-pathway: sulfite from sulfate
Step 1 of 3: sulfate adenylyltransferase (EC 2.7.7.4); adenylyl-sulfate kinase (EC 2.7.1.25). Genes: MET3 (CMUS01_06564, A0A8H6NI72)
  sulfate + ATP + H(+) = adenosine 5'-phosphosulfate + diphosphate [RHEA:18133]
  adenosine 5'-phosphosulfate + ATP = 3'-phosphoadenylyl sulfate + ADP + H(+) [RHEA:24152]
Step 2 of 3: adenylyl-sulfate kinase (EC 2.7.1.25). Genes: CMUS01_01080 (A0A8H6NXL4)
  adenosine 5'-phosphosulfate + ATP = 3'-phosphoadenylyl sulfate + ADP + H(+) [RHEA:24152]

Pathway: hydrogen sulfide biosynthesis (sulfur metabolism) in Colletotrichum musicola.
